Pathway: Vancomycin resistance - Cloacibacillus porcorum
KEGG pathway cpor01502
Organism: Cloacibacillus porcorum (Prokaryotes > Bacteria > Synergistota > Cloacibacillus)
The steps and any description are KEGG's general ones. This genome's genes are matched to them by orthology.
Class: Human Diseases > Drug resistance: antimicrobial

## Genes
- BED41_07015: hypothetical protein [K01921; EC 6.3.2.4]
- BED41_04060: alanine racemase [K01775; EC 5.1.1.1]
- BED41_11990: alanine racemase [K01775; EC 5.1.1.1]
- BED41_07525: hypothetical protein [K01929; EC 6.3.2.10]
- BED41_07530: phospho-N-acetylmuramoyl-pentapeptide-transferase [K01000; EC 2.7.8.13]
- BED41_07545: hypothetical protein [K02563; EC 2.4.1.227]
